Photobacterium_phosphoreum_A12_bc58_testmultiplegenomes (TheMEMOLab/SalmonMicrobialGenomeAtlas_SMGA): Reactions with no subsystem
Organism: Photobacterium phosphoreum
24 reactions and 93 genes.

reaction | equation | compartment | EC | gene rule | PMID
ATP synthase (four protons for one ATP) | ADP [cytosol] + 4 H+ [extracellular space] + phosphate [cytosol] ⇌ ATP [cytosol] + H2O [cytosol] + 3 H+ [cytosol] | several | 3.6.3.14 | (Photobacterium_phosphoreum_A12_bc58__testmultiplegenomes.RAST.CDS.4093 or Photobacterium_phosphoreum_A12_bc58__testmultiplegenomes.RAST.CDS.643 or Photobacterium_phosphoreum_A12_bc58__testmultiplegenomes.RAST.CDS.642) or (Photobacterium_phosphoreum_A12_bc58__testmultiplegenomes.RAST.CDS.641 or Photobacterium_phosphoreum_A12_bc58__testmultiplegenomes.RAST.CDS.4092) or ((Photobacterium_phosphoreum_A12_bc58__testmultiplegenomes.RAST.CDS.4097 or Photobacterium_phosphoreum_A12_bc58__testmultiplegenomes.RAST.CDS.646) and Photobacterium_phosphoreum_A12_bc58__testmultiplegenomes.RAST.CDS.639 and (Photobacterium_phosphoreum_A12_bc58__testmultiplegenomes.RAST.CDS.4099 or Photobacterium_phosphoreum_A12_bc58__testmultiplegenomes.RAST.CDS.648) and (Photobacterium_phosphoreum_A12_bc58__testmultiplegenomes.RAST.CDS.645 or Photobacterium_phosphoreum_A12_bc58__testmultiplegenomes.RAST.CDS.4095 or Photobacterium_phosphoreum_A12_bc58__testmultiplegenomes.RAST.CDS.4096) and (Photobacterium_phosphoreum_A12_bc58__testmultiplegenomes.RAST.CDS.4098 or Photobacterium_phosphoreum_A12_bc58__testmultiplegenomes.RAST.CDS.647) and (Photobacterium_phosphoreum_A12_bc58__testmultiplegenomes.RAST.CDS.644 or Photobacterium_phosphoreum_A12_bc58__testmultiplegenomes.RAST.CDS.4094)) or (Photobacterium_phosphoreum_A12_bc58__testmultiplegenomes.RAST.CDS.640 or Photobacterium_phosphoreum_A12_bc58__testmultiplegenomes.RAST.CDS.4091) | -
cytochrome-c oxidase (2 protons) | 2 Ferrocytochrome C + 2 H+ + 0.5 O2 → 2 Ferricytochrome c + H2O | cytosol | - | Photobacterium_phosphoreum_A12_bc58__testmultiplegenomes.RAST.CDS.493 or Photobacterium_phosphoreum_A12_bc58__testmultiplegenomes.RAST.CDS.490 or Photobacterium_phosphoreum_A12_bc58__testmultiplegenomes.RAST.CDS.2610 or Photobacterium_phosphoreum_A12_bc58__testmultiplegenomes.RAST.CDS.492 | -
cytochrome-c oxidase (H+/e- = 2) | 2 Ferrocytochrome C [cytosol] + 6 H+ [cytosol] + 0.5 O2 [cytosol] → 2 Ferricytochrome c [cytosol] + H2O [cytosol] + 4 H+ [extracellular space] | several | 1.9.3.1 | Photobacterium_phosphoreum_A12_bc58__testmultiplegenomes.RAST.CDS.492 and Photobacterium_phosphoreum_A12_bc58__testmultiplegenomes.RAST.CDS.493 and Photobacterium_phosphoreum_A12_bc58__testmultiplegenomes.RAST.CDS.490 | -
formaldehyde glutathione ligase (spontaneous) | formaldehyde + Reduced glutathione ⇌ hydroxymethylglutathione | cytosol | 4.4.1.22 | Photobacterium_phosphoreum_A12_bc58__testmultiplegenomes.RAST.CDS.2714 or Photobacterium_phosphoreum_A12_bc58__testmultiplegenomes.RAST.CDS.2712 | -
formate dehydrogenase (quinone-8: 2 protons) | Formate [cytosol] + 3 H+ [cytosol] + Ubiquinone-8 [cytosol] → CO2 [cytosol] + 2 H+ [extracellular space] + Ubiquinol-8 [cytosol] | several | 1.2.2.1 | (Photobacterium_phosphoreum_A12_bc58__testmultiplegenomes.RAST.CDS.2291 or Photobacterium_phosphoreum_A12_bc58__testmultiplegenomes.RAST.CDS.1277) and Photobacterium_phosphoreum_A12_bc58__testmultiplegenomes.RAST.CDS.1278 and (Photobacterium_phosphoreum_A12_bc58__testmultiplegenomes.RAST.CDS.1280 or Photobacterium_phosphoreum_A12_bc58__testmultiplegenomes.RAST.CDS.1279) and (Photobacterium_phosphoreum_A12_bc58__testmultiplegenomes.RAST.CDS.3761 or Photobacterium_phosphoreum_A12_bc58__testmultiplegenomes.RAST.CDS.3760 or Photobacterium_phosphoreum_A12_bc58__testmultiplegenomes.RAST.CDS.3762) | -
flavin reductase | H+ + NADPH + Riboflavin → NADP+ + Reduced riboflavin | cytosol | 1.5.1.30, 1.5.1.41 | Photobacterium_phosphoreum_A12_bc58__testmultiplegenomes.RAST.CDS.553 | -
flavin reductase (NAD) | H+ + NADH + Riboflavin → NAD+ + Reduced riboflavin | cytosol | 1.5.1.36, 1.5.1.41 | Photobacterium_phosphoreum_A12_bc58__testmultiplegenomes.RAST.CDS.553 | -
ferredoxin oxidoreductase | Reduced ferredoxin + NADP+ ⇌ Oxidized ferredoxin + H+ + NADPH | cytosol | - | Photobacterium_phosphoreum_A12_bc58__testmultiplegenomes.RAST.CDS.411 | -
hydrogenase (ubiquinone-8: 2 protons) | Hydrogen [cytosol] + 2 H+ [cytosol] + Ubiquinone-8 [cytosol] → 2 H+ [extracellular space] + Ubiquinol-8 [cytosol] | several | - | Photobacterium_phosphoreum_A12_bc58__testmultiplegenomes.RAST.CDS.3769 and Photobacterium_phosphoreum_A12_bc58__testmultiplegenomes.RAST.CDS.3767 and Photobacterium_phosphoreum_A12_bc58__testmultiplegenomes.RAST.CDS.3768 and (Photobacterium_phosphoreum_A12_bc58__testmultiplegenomes.RAST.CDS.1560 or Photobacterium_phosphoreum_A12_bc58__testmultiplegenomes.RAST.CDS.1745 or Photobacterium_phosphoreum_A12_bc58__testmultiplegenomes.RAST.CDS.1747 or Photobacterium_phosphoreum_A12_bc58__testmultiplegenomes.RAST.CDS.1559 or Photobacterium_phosphoreum_A12_bc58__testmultiplegenomes.RAST.CDS.1746) and Photobacterium_phosphoreum_A12_bc58__testmultiplegenomes.RAST.CDS.3766 | -
NADH dehydrogenase (ubiquinone-8 ) | H+ + NADH + Ubiquinone-8 → NAD+ + Ubiquinol-8 | cytosol | - | (Photobacterium_phosphoreum_A12_bc58__testmultiplegenomes.RAST.CDS.2711 or Photobacterium_phosphoreum_A12_bc58__testmultiplegenomes.RAST.CDS.1895 or Photobacterium_phosphoreum_A12_bc58__testmultiplegenomes.RAST.CDS.1286 or Photobacterium_phosphoreum_A12_bc58__testmultiplegenomes.RAST.CDS.2908 or Photobacterium_phosphoreum_A12_bc58__testmultiplegenomes.RAST.CDS.1896 or Photobacterium_phosphoreum_A12_bc58__testmultiplegenomes.RAST.CDS.2909) or Photobacterium_phosphoreum_A12_bc58__testmultiplegenomes.RAST.CDS.2507 | -
NADH dehydrogenase (ubiquinone-8 & 3.5 protons) | 4.5 H+ [cytosol] + NADH [cytosol] + Ubiquinone-8 [cytosol] → 3.5 H+ [extracellular space] + NAD+ [cytosol] + Ubiquinol-8 [cytosol] | several | 1.6.5.3 | Photobacterium_phosphoreum_A12_bc58__testmultiplegenomes.RAST.CDS.4430 and (Photobacterium_phosphoreum_A12_bc58__testmultiplegenomes.RAST.CDS.4443 or Photobacterium_phosphoreum_A12_bc58__testmultiplegenomes.RAST.CDS.4442) and Photobacterium_phosphoreum_A12_bc58__testmultiplegenomes.RAST.CDS.4441 and Photobacterium_phosphoreum_A12_bc58__testmultiplegenomes.RAST.CDS.4432 and (Photobacterium_phosphoreum_A12_bc58__testmultiplegenomes.RAST.CDS.4438 or Photobacterium_phosphoreum_A12_bc58__testmultiplegenomes.RAST.CDS.4437) and Photobacterium_phosphoreum_A12_bc58__testmultiplegenomes.RAST.CDS.4431 and Photobacterium_phosphoreum_A12_bc58__testmultiplegenomes.RAST.CDS.4436 and Photobacterium_phosphoreum_A12_bc58__testmultiplegenomes.RAST.CDS.4444 and (Photobacterium_phosphoreum_A12_bc58__testmultiplegenomes.RAST.CDS.4435 or Photobacterium_phosphoreum_A12_bc58__testmultiplegenomes.RAST.CDS.4434) and Photobacterium_phosphoreum_A12_bc58__testmultiplegenomes.RAST.CDS.4439 and (Photobacterium_phosphoreum_A12_bc58__testmultiplegenomes.RAST.CDS.4445 or Photobacterium_phosphoreum_A12_bc58__testmultiplegenomes.RAST.CDS.4446) and Photobacterium_phosphoreum_A12_bc58__testmultiplegenomes.RAST.CDS.4440 and Photobacterium_phosphoreum_A12_bc58__testmultiplegenomes.RAST.CDS.4432 and Photobacterium_phosphoreum_A12_bc58__testmultiplegenomes.RAST.CDS.4433 | -
Nitrate reductase (Ubiquinol-8) | 2 H+ [cytosol] + Nitrate [cytosol] + Ubiquinol-8 [cytosol] → H2O [cytosol] + 2 H+ [extracellular space] + Nitrite [cytosol] + Ubiquinone-8 [cytosol] | several | - | (Photobacterium_phosphoreum_A12_bc58__testmultiplegenomes.RAST.CDS.1427 and Photobacterium_phosphoreum_A12_bc58__testmultiplegenomes.RAST.CDS.1428) or (Photobacterium_phosphoreum_A12_bc58__testmultiplegenomes.RAST.CDS.1596 or Photobacterium_phosphoreum_A12_bc58__testmultiplegenomes.RAST.CDS.1595) | -
nitrite Reductase (NADH) | 5 H+ + 3 NADH + Nitrite → 2 H2O + 3 NAD+ + Ammonium | cytosol | 1.7.1.15, 1.7.1.4 | (Photobacterium_phosphoreum_A12_bc58__testmultiplegenomes.RAST.CDS.1595 or Photobacterium_phosphoreum_A12_bc58__testmultiplegenomes.RAST.CDS.1596) and (Photobacterium_phosphoreum_A12_bc58__testmultiplegenomes.RAST.CDS.1600 or Photobacterium_phosphoreum_A12_bc58__testmultiplegenomes.RAST.CDS.2678) and (Photobacterium_phosphoreum_A12_bc58__testmultiplegenomes.RAST.CDS.1599 or Photobacterium_phosphoreum_A12_bc58__testmultiplegenomes.RAST.CDS.2677) | -
Nitrite reductase (NADP) | 5 H+ + 3 NADPH + Nitrite → 2 H2O + 3 NADP+ + Ammonium | cytosol | 1.7.1.4 | (Photobacterium_phosphoreum_A12_bc58__testmultiplegenomes.RAST.CDS.2678 or Photobacterium_phosphoreum_A12_bc58__testmultiplegenomes.RAST.CDS.1600) or (Photobacterium_phosphoreum_A12_bc58__testmultiplegenomes.RAST.CDS.1599 or Photobacterium_phosphoreum_A12_bc58__testmultiplegenomes.RAST.CDS.2677) | -
polyphosphate kinase | ATP + Diphosphate → ADP + triphosphate(5-) | cytosol | - | Photobacterium_phosphoreum_A12_bc58__testmultiplegenomes.RAST.CDS.1296 | -
polyphosphate kinase | ATP + phosphate ⇌ ADP + Diphosphate | cytosol | - | Photobacterium_phosphoreum_A12_bc58__testmultiplegenomes.RAST.CDS.1296 | -
Dimethyl sulfoxide reductase (Menaquinol 8) | Dimethyl sulfoxide + Menaquinol 8 → Dimethyl sulfide + H2O + Menaquinone 8 | cytosol | - | (Photobacterium_phosphoreum_A12_bc58__testmultiplegenomes.RAST.CDS.1986 or Photobacterium_phosphoreum_A12_bc58__testmultiplegenomes.RAST.CDS.1985) or Photobacterium_phosphoreum_A12_bc58__testmultiplegenomes.RAST.CDS.1983 or Photobacterium_phosphoreum_A12_bc58__testmultiplegenomes.RAST.CDS.1984 | -
NADH dehydrogenase (menaquinone-8 & 0 protons) | H+ + Menaquinone 8 + NADH → Menaquinol 8 + NAD+ | cytosol | - | Photobacterium_phosphoreum_A12_bc58__testmultiplegenomes.RAST.CDS.2711 or Photobacterium_phosphoreum_A12_bc58__testmultiplegenomes.RAST.CDS.1286 or Photobacterium_phosphoreum_A12_bc58__testmultiplegenomes.RAST.CDS.1895 or Photobacterium_phosphoreum_A12_bc58__testmultiplegenomes.RAST.CDS.2908 or Photobacterium_phosphoreum_A12_bc58__testmultiplegenomes.RAST.CDS.2909 or Photobacterium_phosphoreum_A12_bc58__testmultiplegenomes.RAST.CDS.1896 | -
Nitrate reductase (Menaquinol-8) | 2 H+ [cytosol] + Menaquinol 8 [cytosol] + Nitrate [cytosol] → H2O [cytosol] + 2 H+ [extracellular space] + Menaquinone 8 [cytosol] + Nitrite [cytosol] | several | - | (Photobacterium_phosphoreum_A12_bc58__testmultiplegenomes.RAST.CDS.1595 or Photobacterium_phosphoreum_A12_bc58__testmultiplegenomes.RAST.CDS.1596) or (Photobacterium_phosphoreum_A12_bc58__testmultiplegenomes.RAST.CDS.1599 or Photobacterium_phosphoreum_A12_bc58__testmultiplegenomes.RAST.CDS.2677) | -
bio1 | 0.00280616 10-Formyltetrahydrofolate + 0.00280616 2-Demethylmenaquinone 8 + 0.00280616 5-Methyltetrahydrofolate + 0.00280616 acyl carrier protein + 0.0250106 Peptidoglycan polymer (n subunits) + 0.00280616 Adenosylcobalamin + 0.427934 L-alanine + 0.00280616 S-Adenosyl-L-methionine + 0.246697 L-arginine + 0.200831 L-asparagine + 0.200831 L-aspartate + 40.1102 ATP + 0.00280616 Biotin + 0.00280616 calcium(2+) + 0.00280616 Chloride + 0.0311453 cardiolipin (tetraoctadecanoyl, n-C18:0) + 0.00280616 CoA + 0.00280616 Co2+ + 0.0250106 core oligosaccharide lipid A + 0.0841036 CTP + 0.00280616 Cu2+ + 0.0761465 L-cysteine + 0.019323 dATP + 0.0127218 dCTP + 0.0127218 dGTP + DNA replication + 0.019323 dTTP + 0.00280616 FAD + 0.00280616 Fe2+ + 0.00280616 Fe3+ + 0.00280616 FMN + 0.219088 L-glutamine + 0.219088 L-glutamate + 0.50987 Glycine + 0.00280616 Reduced glutathione + 0.135407 GTP + 35.5403 H2O + 0.0792636 L-histidine + 0.241799 L-isoleucine + 0.00280616 potassium + 0.375389 L-leucine + 0.285438 L-lysine + 0.127801 L-methionine + 0.00280616 magnesium + 0.00280616 Mn2+ + 0.00280616 Menaquinone 8 + 0.00280616 NAD+ + 0.00280616 NADP+ + 0.0311453 phosphatidylethanolamine (dioctadecanoyl, n-C18:0) + 0.0311453 Phosphatidylglycerol (dioctadecanoyl, n-C18:0) + 0.154519 L-phenylalanine + 0.00280616 Protoheme + 0.184355 L-proline + Protein biosynthesis + 0.00280616 Putrescine + 0.00280616 Pyridoxal 5-phosphate + 0.00280616 Ubiquinone-8 + 0.00280616 Riboflavin + RNA transcription + 0.179456 L-serine + 0.00280616 Siroheme + 0.00280616 sulfate + 0.00280616 Spermidine + 0.00280616 5,6,7,8-Tetrahydrofolate + 0.00280616 Thiamine diphosphate + 0.211073 L-threonine + 0.0472019 L-tryptophan + 0.120677 L-tyrosine + 0.00280616 UDP-N-acetyl-alpha-D-glucosamine(2-) + 0.0250106 Undecaprenyl diphosphate + 0.0908319 UTP + 0.352233 L-valine + 0.00280616 Zinc → 0.0250106 Peptidoglycan polymer (n-1 subunits) + 40 ADP + 0.00280616 apoprotein + Produced biomass + 0.00280616 Cobinamide + 0.00280616 5,6-Dimethylbenzimidazole + 40 H+ + 39.9972 phosphate + 0.484608 Diphosphate | cytosol | - | - | -
Trimethylamine N-oxide reductase (menaquinol 8) | H+ + Menaquinol 8 + Trimethylamine N-oxide → H2O + Menaquinone 8 + trimethylamine | cytosol | - | (Photobacterium_phosphoreum_A12_bc58__testmultiplegenomes.RAST.CDS.1928 or Photobacterium_phosphoreum_A12_bc58__testmultiplegenomes.RAST.CDS.2559 or Photobacterium_phosphoreum_A12_bc58__testmultiplegenomes.RAST.CDS.2726 or Photobacterium_phosphoreum_A12_bc58__testmultiplegenomes.RAST.CDS.2727 or Photobacterium_phosphoreum_A12_bc58__testmultiplegenomes.RAST.CDS.1929) or (Photobacterium_phosphoreum_A12_bc58__testmultiplegenomes.RAST.CDS.2725 or Photobacterium_phosphoreum_A12_bc58__testmultiplegenomes.RAST.CDS.2836 or Photobacterium_phosphoreum_A12_bc58__testmultiplegenomes.RAST.CDS.2724 or Photobacterium_phosphoreum_A12_bc58__testmultiplegenomes.RAST.CDS.1927 or Photobacterium_phosphoreum_A12_bc58__testmultiplegenomes.RAST.CDS.2558 or Photobacterium_phosphoreum_A12_bc58__testmultiplegenomes.RAST.CDS.2723 or Photobacterium_phosphoreum_A12_bc58__testmultiplegenomes.RAST.CDS.2835) | -
Dimethyl sulfoxide reductase (Demethylmenaquinol 8) | 2-Demethylmenaquinol 8 + Dimethyl sulfoxide → 2-Demethylmenaquinone 8 + Dimethyl sulfide + H2O | cytosol | - | (Photobacterium_phosphoreum_A12_bc58__testmultiplegenomes.RAST.CDS.1986 or Photobacterium_phosphoreum_A12_bc58__testmultiplegenomes.RAST.CDS.1985) or Photobacterium_phosphoreum_A12_bc58__testmultiplegenomes.RAST.CDS.1983 or Photobacterium_phosphoreum_A12_bc58__testmultiplegenomes.RAST.CDS.1984 | -
NADH dehydrogenase (demethylmenaquinone-8 & 0 protons) | 2-Demethylmenaquinone 8 + H+ + NADH → 2-Demethylmenaquinol 8 + NAD+ | cytosol | - | Photobacterium_phosphoreum_A12_bc58__testmultiplegenomes.RAST.CDS.2908 or Photobacterium_phosphoreum_A12_bc58__testmultiplegenomes.RAST.CDS.1896 or Photobacterium_phosphoreum_A12_bc58__testmultiplegenomes.RAST.CDS.2909 or Photobacterium_phosphoreum_A12_bc58__testmultiplegenomes.RAST.CDS.2711 or Photobacterium_phosphoreum_A12_bc58__testmultiplegenomes.RAST.CDS.1895 or Photobacterium_phosphoreum_A12_bc58__testmultiplegenomes.RAST.CDS.1286 | -
Trimethylamine N-oxide reductase (demethylmenaquinol 8) | 2-Demethylmenaquinol 8 + H+ + Trimethylamine N-oxide → 2-Demethylmenaquinone 8 + H2O + trimethylamine | cytosol | - | (Photobacterium_phosphoreum_A12_bc58__testmultiplegenomes.RAST.CDS.1985 or Photobacterium_phosphoreum_A12_bc58__testmultiplegenomes.RAST.CDS.1986) or Photobacterium_phosphoreum_A12_bc58__testmultiplegenomes.RAST.CDS.1983 or Photobacterium_phosphoreum_A12_bc58__testmultiplegenomes.RAST.CDS.1984 | -

Genes: Photobacterium_phosphoreum_A12_bc58__testmultiplegenomes.RAST.CDS.4093, Photobacterium_phosphoreum_A12_bc58__testmultiplegenomes.RAST.CDS.643, Photobacterium_phosphoreum_A12_bc58__testmultiplegenomes.RAST.CDS.642, Photobacterium_phosphoreum_A12_bc58__testmultiplegenomes.RAST.CDS.641, Photobacterium_phosphoreum_A12_bc58__testmultiplegenomes.RAST.CDS.4092, Photobacterium_phosphoreum_A12_bc58__testmultiplegenomes.RAST.CDS.4097, Photobacterium_phosphoreum_A12_bc58__testmultiplegenomes.RAST.CDS.646, Photobacterium_phosphoreum_A12_bc58__testmultiplegenomes.RAST.CDS.639, Photobacterium_phosphoreum_A12_bc58__testmultiplegenomes.RAST.CDS.4099, Photobacterium_phosphoreum_A12_bc58__testmultiplegenomes.RAST.CDS.648, Photobacterium_phosphoreum_A12_bc58__testmultiplegenomes.RAST.CDS.645, Photobacterium_phosphoreum_A12_bc58__testmultiplegenomes.RAST.CDS.4095, Photobacterium_phosphoreum_A12_bc58__testmultiplegenomes.RAST.CDS.4096, Photobacterium_phosphoreum_A12_bc58__testmultiplegenomes.RAST.CDS.4098, Photobacterium_phosphoreum_A12_bc58__testmultiplegenomes.RAST.CDS.647, Photobacterium_phosphoreum_A12_bc58__testmultiplegenomes.RAST.CDS.644, Photobacterium_phosphoreum_A12_bc58__testmultiplegenomes.RAST.CDS.4094, Photobacterium_phosphoreum_A12_bc58__testmultiplegenomes.RAST.CDS.640, Photobacterium_phosphoreum_A12_bc58__testmultiplegenomes.RAST.CDS.4091, Photobacterium_phosphoreum_A12_bc58__testmultiplegenomes.RAST.CDS.493, Photobacterium_phosphoreum_A12_bc58__testmultiplegenomes.RAST.CDS.490, Photobacterium_phosphoreum_A12_bc58__testmultiplegenomes.RAST.CDS.2610, Photobacterium_phosphoreum_A12_bc58__testmultiplegenomes.RAST.CDS.492, Photobacterium_phosphoreum_A12_bc58__testmultiplegenomes.RAST.CDS.1986, Photobacterium_phosphoreum_A12_bc58__testmultiplegenomes.RAST.CDS.1985, Photobacterium_phosphoreum_A12_bc58__testmultiplegenomes.RAST.CDS.1983, Photobacterium_phosphoreum_A12_bc58__testmultiplegenomes.RAST.CDS.1984, Photobacterium_phosphoreum_A12_bc58__testmultiplegenomes.RAST.CDS.2714, Photobacterium_phosphoreum_A12_bc58__testmultiplegenomes.RAST.CDS.2712, Photobacterium_phosphoreum_A12_bc58__testmultiplegenomes.RAST.CDS.2291, Photobacterium_phosphoreum_A12_bc58__testmultiplegenomes.RAST.CDS.1277, Photobacterium_phosphoreum_A12_bc58__testmultiplegenomes.RAST.CDS.1278, Photobacterium_phosphoreum_A12_bc58__testmultiplegenomes.RAST.CDS.1280, Photobacterium_phosphoreum_A12_bc58__testmultiplegenomes.RAST.CDS.1279, Photobacterium_phosphoreum_A12_bc58__testmultiplegenomes.RAST.CDS.3761, Photobacterium_phosphoreum_A12_bc58__testmultiplegenomes.RAST.CDS.3760, Photobacterium_phosphoreum_A12_bc58__testmultiplegenomes.RAST.CDS.3762, Photobacterium_phosphoreum_A12_bc58__testmultiplegenomes.RAST.CDS.553, Photobacterium_phosphoreum_A12_bc58__testmultiplegenomes.RAST.CDS.411, Photobacterium_phosphoreum_A12_bc58__testmultiplegenomes.RAST.CDS.3769, Photobacterium_phosphoreum_A12_bc58__testmultiplegenomes.RAST.CDS.3767, Photobacterium_phosphoreum_A12_bc58__testmultiplegenomes.RAST.CDS.3768, Photobacterium_phosphoreum_A12_bc58__testmultiplegenomes.RAST.CDS.1560, Photobacterium_phosphoreum_A12_bc58__testmultiplegenomes.RAST.CDS.1745, Photobacterium_phosphoreum_A12_bc58__testmultiplegenomes.RAST.CDS.1747, Photobacterium_phosphoreum_A12_bc58__testmultiplegenomes.RAST.CDS.1559, Photobacterium_phosphoreum_A12_bc58__testmultiplegenomes.RAST.CDS.1746, Photobacterium_phosphoreum_A12_bc58__testmultiplegenomes.RAST.CDS.3766, Photobacterium_phosphoreum_A12_bc58__testmultiplegenomes.RAST.CDS.2711, Photobacterium_phosphoreum_A12_bc58__testmultiplegenomes.RAST.CDS.1286, Photobacterium_phosphoreum_A12_bc58__testmultiplegenomes.RAST.CDS.1895, Photobacterium_phosphoreum_A12_bc58__testmultiplegenomes.RAST.CDS.2908, Photobacterium_phosphoreum_A12_bc58__testmultiplegenomes.RAST.CDS.2909, Photobacterium_phosphoreum_A12_bc58__testmultiplegenomes.RAST.CDS.1896, Photobacterium_phosphoreum_A12_bc58__testmultiplegenomes.RAST.CDS.2507, Photobacterium_phosphoreum_A12_bc58__testmultiplegenomes.RAST.CDS.4430, Photobacterium_phosphoreum_A12_bc58__testmultiplegenomes.RAST.CDS.4443, Photobacterium_phosphoreum_A12_bc58__testmultiplegenomes.RAST.CDS.4442, Photobacterium_phosphoreum_A12_bc58__testmultiplegenomes.RAST.CDS.4441, Photobacterium_phosphoreum_A12_bc58__testmultiplegenomes.RAST.CDS.4432, Photobacterium_phosphoreum_A12_bc58__testmultiplegenomes.RAST.CDS.4438, Photobacterium_phosphoreum_A12_bc58__testmultiplegenomes.RAST.CDS.4437, Photobacterium_phosphoreum_A12_bc58__testmultiplegenomes.RAST.CDS.4431, Photobacterium_phosphoreum_A12_bc58__testmultiplegenomes.RAST.CDS.4436, Photobacterium_phosphoreum_A12_bc58__testmultiplegenomes.RAST.CDS.4444, Photobacterium_phosphoreum_A12_bc58__testmultiplegenomes.RAST.CDS.4435, Photobacterium_phosphoreum_A12_bc58__testmultiplegenomes.RAST.CDS.4434, Photobacterium_phosphoreum_A12_bc58__testmultiplegenomes.RAST.CDS.4439, Photobacterium_phosphoreum_A12_bc58__testmultiplegenomes.RAST.CDS.4445, Photobacterium_phosphoreum_A12_bc58__testmultiplegenomes.RAST.CDS.4446, Photobacterium_phosphoreum_A12_bc58__testmultiplegenomes.RAST.CDS.4440, Photobacterium_phosphoreum_A12_bc58__testmultiplegenomes.RAST.CDS.4433, Photobacterium_phosphoreum_A12_bc58__testmultiplegenomes.RAST.CDS.1427, Photobacterium_phosphoreum_A12_bc58__testmultiplegenomes.RAST.CDS.1428, Photobacterium_phosphoreum_A12_bc58__testmultiplegenomes.RAST.CDS.1596, Photobacterium_phosphoreum_A12_bc58__testmultiplegenomes.RAST.CDS.1595, Photobacterium_phosphoreum_A12_bc58__testmultiplegenomes.RAST.CDS.1599, Photobacterium_phosphoreum_A12_bc58__testmultiplegenomes.RAST.CDS.2677, Photobacterium_phosphoreum_A12_bc58__testmultiplegenomes.RAST.CDS.1600, Photobacterium_phosphoreum_A12_bc58__testmultiplegenomes.RAST.CDS.2678, Photobacterium_phosphoreum_A12_bc58__testmultiplegenomes.RAST.CDS.1296, Photobacterium_phosphoreum_A12_bc58__testmultiplegenomes.RAST.CDS.1928, Photobacterium_phosphoreum_A12_bc58__testmultiplegenomes.RAST.CDS.2559, Photobacterium_phosphoreum_A12_bc58__testmultiplegenomes.RAST.CDS.2726, Photobacterium_phosphoreum_A12_bc58__testmultiplegenomes.RAST.CDS.2727, Photobacterium_phosphoreum_A12_bc58__testmultiplegenomes.RAST.CDS.1929, Photobacterium_phosphoreum_A12_bc58__testmultiplegenomes.RAST.CDS.2725, Photobacterium_phosphoreum_A12_bc58__testmultiplegenomes.RAST.CDS.2836, Photobacterium_phosphoreum_A12_bc58__testmultiplegenomes.RAST.CDS.2724, Photobacterium_phosphoreum_A12_bc58__testmultiplegenomes.RAST.CDS.1927, Photobacterium_phosphoreum_A12_bc58__testmultiplegenomes.RAST.CDS.2558, Photobacterium_phosphoreum_A12_bc58__testmultiplegenomes.RAST.CDS.2723, Photobacterium_phosphoreum_A12_bc58__testmultiplegenomes.RAST.CDS.2835